A KEGG organism pathway
Organism: Astur gentilis (Northern goshawk) (Eukaryotes > Animals > Birds > Accipitriformes)
Genes are placed on KEGG's reference pathway by orthology. The organism may not use every step.
Only part of this genome's gene assignments is listed here.

Reaction sequence 1 (genes listed for only part of it)
1. Heparan sulfate <=> (GlcA)2 (GlcN)1 (GlcNAc)1 (LIdoA)1 (S)4. Heparan sulfate + H2O <=> Heparan sulfate + G13034 (R07811, EC 3.2.1.166, 3.2.1.-). Catalysed by heparanase: HPSE (126044994); heparanase 2: HPSE2 (126042970).
2. (GlcA)2 (GlcN)1 (GlcNAc)1 (LIdoA)1 (S)4 => (GlcA)2 (GlcN)1 (GlcNAc)1 (LIdoA)1 (S)3. G13034 + H2O <=> G13035 + Sulfate (R07812, EC 3.1.6.13). Catalysed by iduronate 2-sulfatase: IDS (126050286).
3. (GlcA)2 (GlcN)1 (GlcNAc)1 (LIdoA)1 (S)3 => (GlcA)2 (GlcN)1 (GlcNAc)1 (S)3. G13035 + H2O <=> G13036 + L-Iduronic acid (R07813, EC 3.2.1.76). Catalysed by L-iduronidase: IDUA (126036483).
4. (GlcA)2 (GlcN)1 (GlcNAc)1 (S)3 => (GlcA)2 (GlcN)1 (GlcNAc)1 (S)2. G13036 + H2O <=> G13037 + Sulfate (R07814, EC 3.10.1.1). Catalysed by N-sulfoglucosamine sulfohydrolase: SGSH (126044017).
5. (GlcA)2 (GlcN)1 (GlcNAc)1 (S)2 => (GlcA)2 (GlcNAc)2 (S)2. Acetyl-CoA + G13037 <=> CoA + G13038 (R07815, EC 2.3.1.78). Catalysed by heparan-alpha-glucosaminide N-acetyltransferase: HGSNAT (126044970).
6. (GlcA)2 (GlcNAc)2 (S)2 => (GlcA)2 (GlcNAc)1 (S)2. G13038 + H2O <=> G13039 + N-Acetyl-D-glucosamine (R07816, EC 3.2.1.50). Catalysed by alpha-N-acetylglucosaminidase: NAGLU (126038656).
7. (GlcA)2 (GlcNAc)1 (S)2 => (GlcA)2 (GlcNAc)1 (S)1. Reaction R07817.
8. (GlcA)2 (GlcNAc)1 (S)1 => (GlcA)1 (GlcNAc)1 (S)1. G13040 + H2O <=> G09660 + D-Glucuronate (R07818, EC 3.2.1.31). Catalysed by beta-glucuronidase: GUSB (126039122).
9. (GlcA)1 (GlcNAc)1 (S)1 => (GlcA)1 (GlcNAc)1. G09660 + H2O <=> G02632 + Sulfate (R07819, EC 3.1.6.14). Catalysed by N-acetylglucosamine-6-sulfatase: GNS (126034371).

Reaction sequence 2 (genes listed for only part of it)
1. Keratan sulfate => (Gal)2 (GlcNAc)2 (S)3. Reaction R07805.
2. (Gal)2 (GlcNAc)2 (S)3 => (Gal)2 (GlcNAc)2 (S)2. G01945 + H2O <=> G01977 + Sulfate (R07806, EC 3.1.6.4). Catalysed by N-acetylgalactosamine-6-sulfatase: GALNS (126041141).
3. (Gal)2 (GlcNAc)2 (S)2 => (Gal)1 (GlcNAc)2 (S)2. G01977 + H2O <=> G13073 + D-Galactose (R07807, EC 3.2.1.23). Catalysed by beta-galactosidase: GLB1 (126045762).
4. (Gal)1 (GlcNAc)2 (S)2 => (Gal)1 (GlcNAc)2 (S)1. G13073 + H2O <=> G13074 + Sulfate (R07808, EC 3.1.6.14). Catalysed by N-acetylglucosamine-6-sulfatase: GNS.
5. (Gal)1 (GlcNAc)2 (S)1 => (Gal)1 (GlcNAc)1 (S)1. G13074 + H2O <=> G01391 + N-Acetyl-D-glucosamine (R07809, EC 3.2.1.52). Catalysed by hexosaminidase: HEXB (126035772), HEXA (126043846).
Alternative to steps 4-5: (Gal)1 (GlcNAc)2 (S)2 => (Gal)1 (GlcNAc)1 (S)1. G13073 + H2O <=> G01391 + N-Acetyl-D-glucosamine 6-sulfate (R07810, EC 3.2.1.52). Catalysed by hexosaminidase: HEXB, HEXA.

Reaction sequence 3 (genes listed for only part of it)
1. Dermatan sulfate => (GalNAc)2 (GlcA)1 (LIdoA)1 (S)3. Reaction R07820.
2. (GalNAc)2 (GlcA)1 (LIdoA)1 (S)3 => (GalNAc)2 (GlcA)1 (LIdoA)1 (S)2. G13041 + H2O <=> G13042 + Sulfate (R07821, EC 3.1.6.13). Catalysed by iduronate 2-sulfatase: IDS.
3. (GalNAc)2 (GlcA)1 (LIdoA)1 (S)2 => (GalNAc)2 (GlcA)1 (S)2. G13042 + H2O <=> G12336 + L-Iduronic acid (R07822, EC 3.2.1.76). Catalysed by L-iduronidase: IDUA.
4. (GalNAc)2 (GlcA)1 (S)2 => (GalNAc)2 (GlcA)1 (S)1. G12336 + H2O <=> G13043 + Sulfate (R07823, EC 3.1.6.12). Catalysed by arylsulfatase B: ARSB (126035665).
5. (GalNAc)2 (GlcA)1 (S)1 => DWA-2. G13043 + H2O <=> DWA-2 + N-Acetylgalactosamine (R07824, EC 3.2.1.35). Catalysed by hyaluronoglucosaminidase: SPAM1 (126044267), 126044271, HYAL2 (126049844), HYAL1 (126049847), HYAL3 (126049885).

Further reactions
(GalNAc)2 (GlcA)1 (S)2 => DWA-2. G12336 + H2O <=> DWA-2 + N-Acetylgalactosamine 4-sulfate (R07825, EC 3.2.1.35). Catalysed by hyaluronoglucosaminidase: SPAM1, 126044271, HYAL2, HYAL1, HYAL3.
Hyaluronic acid => (GlcA)2 (GlcNAc)2. Hyaluronic acid + H2O <=> Hyaluronic acid + G00526 (R10905, EC 3.2.1.35). Catalysed by hyaluronoglucosaminidase: SPAM1, 126044271, HYAL2, HYAL1, HYAL3.
(GlcA)2 (GlcNAc)2 => (GlcA)1 (GlcNAc)2. G00526 + H2O <=> G00711 + D-Glucuronate (R10830, EC 3.2.1.31). Catalysed by beta-glucuronidase: GUSB.

This pathway is Glycosaminoglycan degradation - Astur gentilis (Northern goshawk).
KEGG pathway agen00531
Class: Metabolism > Glycan biosynthesis and metabolism

Modules complete in this genome
Dermatan sulfate degradation (M00076)
Chondroitin sulfate degradation (M00077)
Heparan sulfate degradation (M00078)
Keratan sulfate degradation (M00079)
